One subsystem of EMBL GEMs Loktanella pyoseonensis DSM 21424, a genome-scale metabolic model of Loktanella pyoseonensis DSM 21424: 11 reactions and 8 genes.
The model file names no subsystems; reactions are grouped by the subsystem or pathway that their identifiers have in BiGG, VMH, KEGG or MetaCyc, so a group may be only a fragment of its pathway.

1. Murein D,D-carboxypeptidase (murein5p3p) (periplasm), EC 3.4.16.4
   H2O + Two linked disacharide pentapeptide and tripeptide murein units (uncrosslinked, middle of chain) -> D-Alanine + Two linked disacharide tetrapeptide and tripeptide murein units (uncrosslinked, middle of chain)  (periplasm)
   Genes: WP_090111174.1 or WP_090112838.1 or WP_090114125.1

2. Murein polymerizing transglycosylase
   2 Undecaprenyl-diphospho-N-acetylmuramoyl-(N-acetylglucosamine)-L-ala-D-glu-meso-2,6-diaminopimeloyl-D-ala-D-ala [cytosol] -> 2 H+ [cytosol] + 2 Undecaprenyl diphosphate [cytosol] + Two linked disacharide pentapeptide murein units (uncrosslinked, middle of chain) [periplasm]
   Genes: WP_090109950.1 or WP_090111394.1 or WP_090113492.1

3. Murein crosslinking transpeptidase 1A:(A2pm->D-ala) (periplasm)
   Two linked disacharide pentapeptide murein units (uncrosslinked, middle of chain) -> D-Alanine + Two disacharide linked murein units, pentapeptide crosslinked tetrapeptide (A2pm->D-ala) (middle of chain)  (periplasm)
   Genes: WP_090112804.1

4. Murein D,D-carboxypeptidase (murein5px4p) (periplasm), EC 3.4.16.4
   H2O + Two disacharide linked murein units, pentapeptide crosslinked tetrapeptide (A2pm->D-ala) (middle of chain) -> D-Alanine + Two disacharide linked murein units, tetrapeptide corsslinked tetrapeptide (A2pm->D-ala) (middle of chain)  (periplasm)
   Genes: WP_090111174.1 or WP_090112838.1 or WP_090114125.1

5. Murein crosslinking transpeptidase 1B:(A2pm->A2pm) (periplasm)
   Two linked disacharide pentapeptide murein units (uncrosslinked, middle of chain) -> D-Alanyl-D-alanine + Two disacharide linked murein units, pentapeptide corsslinked tripeptide (A2pm->A2pm) (middle of chain)  (periplasm)
   Genes: WP_090112804.1

6. Murein L,D-carboxypeptidase (murein5px3p) (periplasm), EC 3.4.17.13
   H2O + Two disacharide linked murein units, pentapeptide corsslinked tripeptide (A2pm->A2pm) (middle of chain) -> D-Alanyl-D-alanine + Two disacharide linked murein units, tripeptide crosslinked tripeptide (A2pm->A2pm) (middle of chain)  (periplasm)

7. Murein D,D-carboxypeptidase (murein5p5p) (periplasm), EC 3.4.16.4
   H2O + Two linked disacharide pentapeptide murein units (uncrosslinked, middle of chain) -> D-Alanine + Two linked disacharide pentapeptide and tetrapeptide murein units (uncrosslinked, middle of chain)  (periplasm)
   Genes: WP_090111174.1 or WP_090112838.1 or WP_090114125.1

8. Murein D,D-carboxypeptidase (murein5p4p) (periplasm), EC 3.4.16.4
   H2O + Two linked disacharide pentapeptide and tetrapeptide murein units (uncrosslinked, middle of chain) -> D-Alanine + Two linked disacharide tetrapeptide murein units (uncrosslinked, middle of chain)  (periplasm)
   Genes: WP_090111174.1 or WP_090112838.1 or WP_090114125.1

9. Murein polymerizing transglycosylase 2 (three linked units)
   Undecaprenyl-diphospho-N-acetylmuramoyl-(N-acetylglucosamine)-L-ala-D-glu-meso-2,6-diaminopimeloyl-D-ala-D-ala [cytosol] + Two linked disacharide pentapeptide murein units (uncrosslinked, middle of chain) [periplasm] -> H+ [cytosol] + Undecaprenyl diphosphate [cytosol] + Three linked disacharide pentapeptide murein units (uncrosslinked, middle of chain) [periplasm]
   Genes: WP_090112081.1

10. Murein crosslinking transpeptidase 1A:(A2pm->D-ala) (periplasm)
   Three linked disacharide pentapeptide murein units (uncrosslinked, middle of chain) -> 2 D-Alanine + Three disacharide linked murein units (pentapeptide crosslinked tetrapeptide (A2pm->D-ala) tetrapeptide corsslinked tetrapeptide (A2pm->D-ala)) (middle of chain)  (periplasm)
   Genes: WP_090112804.1

11. Murein D,D-carboxypeptidase (murein5px4px4p) (periplasm), EC 3.4.16.4
   H2O + Three disacharide linked murein units (pentapeptide crosslinked tetrapeptide (A2pm->D-ala) tetrapeptide corsslinked tetrapeptide (A2pm->D-ala)) (middle of chain) -> D-Alanine + Three disacharide linked murein units (tetrapeptide crosslinked tetrapeptide (A2pm->D-ala) & tetrapeptide corsslinked tetrapeptide (A2pm->D-ala)) (middle of chain)  (periplasm)
   Genes: WP_090111174.1 or WP_090112838.1 or WP_090114125.1

Genes: WP_090112804.1, WP_090111174.1, WP_090112838.1, WP_090114125.1, WP_090109950.1, WP_090111394.1, WP_090113492.1, WP_090112081.1

Subsystem: Murein Biosynthesis